A KEGG organism pathway
Organism: Streptomyces gobiensis (Prokaryotes > Bacteria > Actinomycetota > Streptomyces)
Derived from the reference map by orthology, which does not show that the pathway is active here.

Reactions:
  dTDP-glucose => dTDP-4-oxo-6-deoxy-D-glucose. dTDP-glucose <=> dTDP-4-oxo-6-deoxy-D-glucose + H2O (R06513, EC 4.2.1.46). Catalysed by dTDP-glucose 4,6-dehydratase: test1122_07575, rfbB (test1122_15715).
  dTDP-4-oxo-6-deoxy-D-glucose => dTDP-3,4-dioxo-2,6-dideoxy-D-glucose. dTDP-4-oxo-6-deoxy-D-glucose <=> dTDP-3,4-dioxo-2,6-dideoxy-D-glucose + H2O (R05518, EC 4.2.1.159). Catalysed by dTDP-4-dehydro-6-deoxy-alpha-D-glucopyranose 2,3-dehydratase: test1122_15665.
  3,5-Dihydroxyphenylglyoxylate => 3,5-Dihydroxy-phenylglycine. 3,5-Dihydroxy-phenylglycine + 2-Oxoglutarate <=> 3,5-Dihydroxyphenylglyoxylate + L-Glutamate (R06634, EC 2.6.1.103). Catalysed by (S)-3,5-dihydroxyphenylglycine transaminase: test1122_04790.
  L-Tyrosine + 4-Hydroxyphenylglyoxylate => 3-(4-Hydroxyphenyl)pyruvate + L-4-Hydroxyphenylglycine. 4-Hydroxyphenylglyoxylate + L-Tyrosine <=> L-4-Hydroxyphenylglycine + 3-(4-Hydroxyphenyl)pyruvate (R06626, EC 2.6.1.103). Catalysed by (S)-3,5-dihydroxyphenylglycine transaminase: test1122_04790.

Other genes on the map:
  test1122_05295: glycosyltransferase [K16444; EC 2.4.1.310]

Name of this pathway: Biosynthesis of vancomycin group antibiotics - Streptomyces gobiensis
KEGG pathway sgob01055
Class: Metabolism > Metabolism of terpenoids and polyketides
